Organism: Tetranychus urticae. Proteins placed by automatic annotation (unreviewed entries).

Other members. Genes: 107372282 (T1K0Q8)

Pathway: carnitine biosynthesis (amine and polyamine biosynthesis) in Tetranychus urticae.
